Organism: Mus musculus (translated from human by orthology)
Evidence: text mining, prediction, high-throughput screens or automatic expansion of pathway diagrams; not curated as such by hand

Text-mined or predicted regulation:
Transcription factors without a cited paper, each regulates transcription of [this gene product]: Cebpa, Ctcf, E2f1, Ets1, Fos, Gata2, Gata3, Hnf4a, Mitf, Stat1 [PAZAR, DoRothEA confidence D]; Nfkb1, Nfkb2, Relb [ReMap, DoRothEA confidence D]

Target: Or2v2
Identifier: Q7TQS8